Pentose phosphate pathway in Corynebacterium testudinoris

Class: Carbohydrate degradation. Proteins placed by automatic annotation (unreviewed entries).

Sub-pathway: D-glyceraldehyde 3-phosphate and beta-D-fructose 6-phosphate from D-ribose 5-phosphate and D-xylulose 5-phosphate (non-oxidative stage)
Step 2 of 3: transaldolase (EC 2.2.1.2). Genes: tal (CTEST_07060, A0A0G3H650)
  D-sedoheptulose 7-phosphate + D-glyceraldehyde 3-phosphate = D-erythrose 4-phosphate + beta-D-fructose 6-phosphate [RHEA:17053]

Sub-pathway: D-ribulose 5-phosphate from D-glucose 6-phosphate (oxidative stage)
Step 1 of 3: glucose-6-phosphate dehydrogenase (NADP(+)) (EC 1.1.1.49); glucose-6-phosphate dehydrogenase [NAD(P)(+)] (EC 1.1.1.363). Genes: zwf (CTEST_07065, A0A0G3H7W6)
  D-glucose 6-phosphate + NADP(+) = 6-phospho-D-glucono-1,5-lactone + NADPH + H(+) [RHEA:15841]
Step 2 of 3: 6-phosphogluconolactonase (EC 3.1.1.31). Genes: pgl (CTEST_07075, A0A0G3HCF9)
  6-phospho-D-glucono-1,5-lactone + H2O = 6-phospho-D-gluconate + H(+) [RHEA:12556]
Step 3 of 3: phosphogluconate dehydrogenase (NADP(+)-dependent, decarboxylating) (EC 1.1.1.44). Genes: CTEST_06435 (A0A0G3H7K0)
  6-phospho-D-gluconate + NADP(+) = D-ribulose 5-phosphate + CO2 + NADPH [RHEA:10116]
